A KEGG organism pathway
Organism: Natronomonas pharaonis (Prokaryotes > Archaea > Methanobacteriota > Natronomonas)
Genes are placed on KEGG's reference pathway by orthology. The organism may not use every step.

## Genes
  tif2a (NP_1618A): translation initiation factor 2 subunit 1 [K03237]
  secE (NP_0812A): protein transport protein SEC61 subunit gamma and related proteins [K07342]
  cdc48a (NP_3072A): transitional endoplasmic reticulum ATPase [K13525]
  cdc48b (NP_3998A): transitional endoplasmic reticulum ATPase [K13525]
  hsp20A (NP_0010A): HSP20 family protein [K13993]
  hsp20B (NP_1078A): HSP20 family protein [K13993]
  hsp20C (NP_1744A): HSP20 family protein [K13993]
  hsp20D (NP_5318A): HSP20 family protein [K13993]

The pathway described above: Protein processing in endoplasmic reticulum - Natronomonas pharaonis
KEGG pathway nph04141
Class: Genetic Information Processing > Folding, sorting and degradation
